A KEGG organism pathway
Organism: Thalassomonas actiniarum (Prokaryotes > Bacteria > other Gammaproteobacteria > Thalassomonas)
Genes are placed on KEGG's reference pathway by orthology. The organism may not use every step.

Reaction sequence 1 (genes listed for only part of it)
(1) GTP => Formamidopyrimidine nucleoside triphosphate. GTP + H2O <=> Formamidopyrimidine nucleoside triphosphate (R00428, EC 3.5.4.16). Catalysed by GTP cyclohydrolase IA: folE (SG35_023200); GTP cyclohydrolase IB: SG35_002295.
(2) Formamidopyrimidine nucleoside triphosphate => 2,5-Diaminopyrimidine nucleoside triphosphate. Formamidopyrimidine nucleoside triphosphate + H2O <=> 2,5-Diaminopyrimidine nucleoside triphosphate + Formate (R05046, EC 3.5.4.16). Catalysed by GTP cyclohydrolase IA: folE; GTP cyclohydrolase IB: SG35_002295.
(3) 2,5-Diaminopyrimidine nucleoside triphosphate <=> 2,5-Diamino-6-(5'-triphosphoryl-3',4'-trihydroxy-2'-oxopentyl)-amino-4-oxopyrimidine (R05048, EC 3.5.4.16). Catalysed by GTP cyclohydrolase IA: folE; GTP cyclohydrolase IB: SG35_002295.
(4) 2,5-Diamino-6-(5'-triphosphoryl-3',4'-trihydroxy-2'-oxopentyl)-amino-4-oxopyrimidine => 7,8-Dihydroneopterin 3'-triphosphate. 7,8-Dihydroneopterin 3'-triphosphate + H2O <=> 2,5-Diamino-6-(5'-triphosphoryl-3',4'-trihydroxy-2'-oxopentyl)-amino-4-oxopyrimidine (R04639, EC 3.5.4.16). Catalysed by GTP cyclohydrolase IA: folE; GTP cyclohydrolase IB: SG35_002295.
(5) 7,8-Dihydroneopterin 3'-triphosphate => Dihydroneopterin phosphate. Reaction R04638. No gene is listed for this step.
(6) Dihydroneopterin phosphate => 7,8-Dihydroneopterin. Reaction R04621. No gene is listed for this step.
  Alternative to steps 5-6: 7,8-Dihydroneopterin 3'-triphosphate => 7,8-Dihydroneopterin. 7,8-Dihydroneopterin 3'-triphosphate + 3 H2O <=> 7,8-Dihydroneopterin + 3 Orthophosphate (R04620, EC 3.1.3.1). Catalysed by alkaline phosphatase: SG35_012250; alkaline phosphatase D: SG35_014950.
(7) 7,8-Dihydroneopterin => 6-(Hydroxymethyl)-7,8-dihydropterin. 7,8-Dihydroneopterin <=> Glycolaldehyde + 6-(Hydroxymethyl)-7,8-dihydropterin (R03504, EC 4.1.2.25). Catalysed by 7,8-dihydroneopterin aldolase/epimerase/oxygenase: folB (SG35_004110).
(8) 6-(Hydroxymethyl)-7,8-dihydropterin => 6-Hydroxymethyl-7,8-dihydropterin diphosphate. ATP + 6-(Hydroxymethyl)-7,8-dihydropterin <=> AMP + 6-Hydroxymethyl-7,8-dihydropterin diphosphate (R03503, EC 2.7.6.3). Catalysed by 2-amino-4-hydroxy-6-hydroxymethyldihydropteridine diphosphokinase: folK (SG35_023185), folK (SG35_023615), folK (SG35_004115).
(9) From the product of step 7: 6-(Hydroxymethyl)-7,8-dihydropterin => Dihydropteroate. 6-(Hydroxymethyl)-7,8-dihydropterin + 4-Aminobenzoate <=> Dihydropteroate + H2O (R03066, EC 2.5.1.15). Catalysed by dihydropteroate synthase: folP (SG35_011680).
(10) From the product of step 8: 6-Hydroxymethyl-7,8-dihydropterin diphosphate => Dihydropteroate. 6-Hydroxymethyl-7,8-dihydropterin diphosphate + 4-Aminobenzoate <=> Diphosphate + Dihydropteroate (R03067, EC 2.5.1.15). Catalysed by dihydropteroate synthase: folP.
(11) Dihydropteroate => Dihydrofolate. ATP + Dihydropteroate + L-Glutamate <=> ADP + Orthophosphate + Dihydrofolate (R02237, EC 6.3.2.12, 6.3.2.17). Catalysed by dihydrofolate synthase / folylpolyglutamate synthase: folC (SG35_009635).
(12) Dihydrofolate <=> Tetrahydrofolate. Tetrahydrofolate + NAD+ <=> Dihydrofolate + NADH + H+ (R00936, EC 1.5.1.3). Catalysed by dihydrofolate reductase: folA (SG35_002490). Alternatively: Tetrahydrofolate + NADP+ <=> Dihydrofolate + NADPH + H+ (R00939, EC 1.5.1.3). Catalysed by dihydrofolate reductase: folA.

Reaction sequence 2
(1) GTP => (8S)-3',8-Cyclo-7,8-dihydroguanosine 5'-triphosphate. GTP + S-Adenosyl-L-methionine + Reduced acceptor <=> (8S)-3',8-Cyclo-7,8-dihydroguanosine 5'-triphosphate + 5'-Deoxyadenosine + L-Methionine + Acceptor (R09394, EC 4.1.99.22). Catalysed by GTP 3',8-cyclase: moaA (SG35_004220).
(2) (8S)-3',8-Cyclo-7,8-dihydroguanosine 5'-triphosphate => Precursor Z. (8S)-3',8-Cyclo-7,8-dihydroguanosine 5'-triphosphate + H2O <=> Precursor Z + Diphosphate (R11372, EC 4.6.1.17). Catalysed by cyclic pyranopterin monophosphate synthase: moaC (SG35_004205).
(3) Precursor Z => Molybdopterin. Precursor Z + 2 Thiocarboxy-[sulfur-carrier protein] <=> Molybdopterin + 2 Sulfur-carrier protein (R09395, EC 2.8.1.12). Catalysed by molybdopterin synthase catalytic subunit: moaE (SG35_004195).
(4) Molybdopterin => Adenylated molybdopterin. ATP + Molybdopterin <=> Diphosphate + Adenylated molybdopterin (R09726, EC 2.7.7.75). Catalysed by molybdopterin adenylyltransferase: moaB (SG35_004210).
(5) Adenylated molybdopterin => Molybdoenzyme molybdenum cofactor. Adenylated molybdopterin + Molybdate <=> Molybdoenzyme molybdenum cofactor + AMP + H2O (R09735, EC 2.10.1.1). Catalysed by molybdopterin molybdotransferase: moeA (SG35_004225).

Reaction sequence 3 (genes listed for only part of it)
(1) GTP => Formamidopyrimidine nucleoside triphosphate. Reaction R00428 (folE, SG35_002295), as in step 1 of reaction sequence 1.
(2) Formamidopyrimidine nucleoside triphosphate => 2,5-Diaminopyrimidine nucleoside triphosphate. Reaction R05046 (folE, SG35_002295), as in step 2 of reaction sequence 1.
(3) 2,5-Diaminopyrimidine nucleoside triphosphate => 2,5-Diamino-6-(5'-triphosphoryl-3',4'-trihydroxy-2'-oxopentyl)-amino-4-oxopyrimidine. Reaction R05048 (folE, SG35_002295), as in step 3 of reaction sequence 1.
(4) 2,5-Diamino-6-(5'-triphosphoryl-3',4'-trihydroxy-2'-oxopentyl)-amino-4-oxopyrimidine => 7,8-Dihydroneopterin 3'-triphosphate. Reaction R04639 (folE, SG35_002295), as in step 4 of reaction sequence 1.
(5) 7,8-Dihydroneopterin 3'-triphosphate => 6-Carboxy-5,6,7,8-tetrahydropterin. Reaction R09959. No gene is listed for this step.
(6) 6-Carboxy-5,6,7,8-tetrahydropterin => 7-Carboxy-7-carbaguanine. 6-Carboxy-5,6,7,8-tetrahydropterin <=> 7-Carboxy-7-carbaguanine + Ammonia (R10002, EC 4.3.99.3). Catalysed by 7-carboxy-7-deazaguanine synthase: queE (SG35_017610).
(7) 7-Carboxy-7-carbaguanine => 7-Cyano-7-carbaguanine. 2 ATP + Ammonia + 7-Carboxy-7-carbaguanine <=> 2 AMP + 2 Diphosphate + 7-Cyano-7-carbaguanine (R09978, EC 6.3.4.20). Catalysed by 7-cyano-7-deazaguanine synthase: queC (SG35_017615).
(8) 7-Cyano-7-carbaguanine => 7-Aminomethyl-7-carbaguanine. 7-Aminomethyl-7-carbaguanine + 2 NADP+ <=> 7-Cyano-7-carbaguanine + 2 NADPH + 2 H+ (R07605, EC 1.7.1.13). Catalysed by 7-cyano-7-deazaguanine reductase: queF (SG35_020690).

Further reactions
  GTP => 2,5-Diamino-6-(5-phospho-D-ribosylamino)pyrimidin-4(3H)-one. GTP + 4 H2O <=> Formate + 2,5-Diamino-6-(5-phospho-D-ribosylamino)pyrimidin-4(3H)-one + 2 Orthophosphate (R00425, EC 3.5.4.25). Catalysed by GTP cyclohydrolase II: ribA (SG35_018645); 3,4-dihydroxy 2-butanone 4-phosphate synthase / GTP cyclohydrolase II: ribB (SG35_005565).
  7,8-Dihydroneopterin 3'-triphosphate <=> 7,8-Dihydromonapterin 3'-triphosphate (R11082, EC 5.1.99.7). Catalysed by D-erythro-7,8-dihydroneopterin triphosphate epimerase: SG35_023190.
  7,8-Dihydroneopterin => 7,8-Dihydroxanthopterin. 7,8-Dihydroneopterin + Oxygen <=> 7,8-Dihydroxanthopterin + Formate + Glycolaldehyde (R11037, EC 1.13.11.81). Catalysed by 7,8-dihydroneopterin aldolase/epimerase/oxygenase: folB.
  7,8-Dihydroneopterin <=> 7,8-Dihydromonapterin (R11073, EC 5.1.99.8). Catalysed by 7,8-dihydroneopterin aldolase/epimerase/oxygenase: folB.
  Dihydrofolate <=> Folate. Dihydrofolate + NAD+ <=> Folate + NADH + H+ (R02235, EC 1.5.1.3). Catalysed by dihydrofolate reductase: folA.
  Folate => Tetrahydrofolate. Tetrahydrofolate + 2 NAD+ <=> Folate + 2 NADH + 2 H+ (R00937, EC 1.5.1.3). Catalysed by dihydrofolate reductase: folA.
  Tetrahydrofolate <=> THF-L-glutamate. ATP + Tetrahydrofolate + L-Glutamate <=> ADP + Orthophosphate + THF-L-glutamate (R00942, EC 6.3.2.17). Catalysed by dihydrofolate synthase / folylpolyglutamate synthase: folC.
  Folate => Tetrahydrofolate. Tetrahydrofolate + 2 NADP+ <=> Folate + 2 NADPH + 2 H+ (R00940, EC 1.5.1.3). Catalysed by dihydrofolate reductase: folA.
  Dihydrofolate <=> Folate. Dihydrofolate + NADP+ <=> Folate + NADPH + H+ (R02236, EC 1.5.1.3). Catalysed by dihydrofolate reductase: folA.
  Tetrahydrobiopterin => 4a-Hydroxytetrahydrobiopterin. L-Phenylalanine + Tetrahydrobiopterin + Oxygen <=> L-Tyrosine + 4a-Hydroxytetrahydrobiopterin (R07211, EC 1.14.16.1). Catalysed by phenylalanine-4-hydroxylase: SG35_020215.
  4a-Hydroxytetrahydrobiopterin => Dihydrobiopterin. 4a-Hydroxytetrahydrobiopterin <=> Dihydrobiopterin + H2O (R04734, EC 4.2.1.96). Catalysed by 4a-hydroxytetrahydrobiopterin dehydratase: SG35_020210.
  7,8-Dihydrobiopterin => Tetrahydrobiopterin. Tetrahydrobiopterin + NADP+ <=> 7,8-Dihydrobiopterin + NADPH + H+ (R11765, EC 1.5.1.3). Catalysed by dihydrofolate reductase: folA.
  Molybdoenzyme molybdenum cofactor => Guanylyl molybdenum cofactor. Molybdoenzyme molybdenum cofactor + GTP <=> Guanylyl molybdenum cofactor + Diphosphate (R11581, EC 2.7.7.77). Catalysed by molybdenum cofactor guanylyltransferase: SG35_004215.
  Molybdoenzyme molybdenum cofactor => Cytidylyl molybdenum cofactor. Molybdoenzyme molybdenum cofactor + CTP <=> Cytidylyl molybdenum cofactor + Diphosphate (R11582, EC 2.7.7.76). Catalysed by molybdenum cofactor cytidylyltransferase: SG35_006885.
  Chorismate => 4-Amino-4-deoxychorismate. Chorismate + L-Glutamine <=> 4-Amino-4-deoxychorismate + L-Glutamate (R01716, EC 2.6.1.85). Catalysed by para-aminobenzoate synthetase component II: SG35_026360; para-aminobenzoate synthetase component I: pabB (SG35_018535).
  4-Amino-4-deoxychorismate => 4-Aminobenzoate. 4-Amino-4-deoxychorismate <=> 4-Aminobenzoate + Pyruvate (R05553, EC 4.1.3.38). Catalysed by 4-amino-4-deoxychorismate lyase: pabC (SG35_016775).
  THF-polyglutamate <=> THF-polyglutamate. ATP + THF-polyglutamate(n) + L-Glutamate <=> ADP + Orthophosphate + THF-polyglutamate(n+1) (R04241, EC 6.3.2.17). Catalysed by dihydrofolate synthase / folylpolyglutamate synthase: folC.

Name of this pathway: Folate biosynthesis - Thalassomonas actiniarum
KEGG pathway tact00790
Class: Metabolism > Metabolism of cofactors and vitamins

Modules complete in this genome
  Tetrahydrofolate biosynthesis, GTP => THF (M00126)
  Molybdenum cofactor biosynthesis, GTP => molybdenum cofactor (M00880)
